EMBL GEMs Defluviimonas indica DSM 24802: Amino acids and related molecules
Organism: Defluviimonas indica DSM 24802
11 reactions and 9 genes.
The model file names no subsystems; reactions are grouped by the subsystem or pathway that their identifiers have in BiGG, VMH, KEGG or MetaCyc, so a group may be only a fragment of its pathway.

1. Arginase (ARGN_1), EC 3.5.3.1
   L-Arginine + H2O => Urea + L Ornithine  (cytosol)
   Genes: WP_035841372.1

2. Ornithine carbamoyltransferase (OCBT_1), EC 2.1.3.3
   Carbamoyl phosphate + L Ornithine <=> L-Citrulline + H+ + Phosphate  (cytosol)
   Genes: WP_035838153.1

3. Dihydroxy acid dehydratase  2 3 dihydroxy 3 methylpentanoate (DHAD3)
   (R)-2,3-Dihydroxy-3-methylpentanoate => H2O + R 2 Oxo 3 methylpentanoate  (cytosol)
   Genes: WP_035839433.1

4. Isoleucine dehydrogenase (ILEDHr), EC 1.4.1.20, 1.4.1.9
   H2O + L-Isoleucine + NAD+ <=> H+ + NADH + Ammonium + R 2 Oxo 3 methylpentanoate  (cytosol)
   Genes: WP_035838323.1

5. Gamma glutamyltransferase (GGTAe2), EC 3.4.19, 3.4.19.13
   Reduced glutathione + H2O <=> Cys-Gly + L-Glutamate  (extracellular space)
   Genes: WP_035843302.1

6. Histidinol phosphate transaminase (HSTPTr), EC 2.6.1.9
   L-Glutamate + 3-(Imidazol-4-yl)-2-oxopropyl phosphate => 2-Oxoglutarate + H+ + L-Histidinol phosphate  (cytosol)
   Genes: WP_035839208.1

7. Phosphoribosyl AMP cyclohydrolase (PRAMPC_1), EC 3.5.4.19
   H+ + H2O + 1-(5-Phosphoribosyl)-AMP => 1-(5-Phosphoribosyl)-5-[(5-phosphoribosylamino)methylideneamino]imidazole-4-carboxamide  (cytosol)
   Genes: WP_035844216.1

8. O succinylhomoserine lyase  methanethiol (SHSL3), EC 4.2.99.9
   O-Succinyl-L-homoserine + Methanethiol => H+ + L-Methionine + Succinate  (cytosol)

9. L methionine R oxide  H2O2 (METSR_R2)
   Hydrogen peroxide + L-Methionine => H2O + L methionine R oxide  (cytosol)
   Genes: WP_035843423.1

10. L methionine R oxide reductase  trdrd (METSR_R1)
   Reduced thioredoxin + L methionine R oxide => H2O + L-Methionine + Oxidized thioredoxin  (cytosol)
   Genes: WP_035843423.1

11. Tryptophanase  L cysteine (TRPAS1), EC 4.4.1.1, 4.4.1.28, 4.4.1.8
   L-Cysteine + H2O => H+ + Hydrogen sulfide + Ammonium + Pyruvate  (cytosol)
   Genes: WP_035844288.1

Genes: WP_035841372.1, WP_035839433.1, WP_035843302.1, WP_035839208.1, WP_035838323.1, WP_035843423.1, WP_035838153.1, WP_035844216.1, WP_035844288.1